A KEGG organism pathway
Organism: Wallemia mellicola (Eukaryotes > Fungi > Basidiomycetes > Wallemiomycetes)
Genes are placed on KEGG's reference pathway by orthology. The organism may not use every step.
Only part of this genome's gene assignments is listed here.

Reaction sequence 1
1) Sulfate <=> Adenylyl sulfate. ATP + Sulfate <=> Diphosphate + Adenylyl sulfate (R00529, EC 2.7.7.4). Catalysed by sulfate adenylyltransferase: WALSEDRAFT_59459.
2) Adenylyl sulfate => 3'-Phosphoadenylyl sulfate. ATP + Adenylyl sulfate <=> ADP + 3'-Phosphoadenylyl sulfate (R00509, EC 2.7.1.25). Catalysed by adenylylsulfate kinase: WALSEDRAFT_61062.
3) 3'-Phosphoadenylyl sulfate => Sulfite. Thioredoxin + 3'-Phosphoadenylyl sulfate <=> Thioredoxin disulfide + Sulfite + Adenosine 3',5'-bisphosphate (R02021, EC 1.8.4.8). Catalysed by phosphoadenosine phosphosulfate reductase: WALSEDRAFT_31772.
4) Sulfite <=> Hydrogen sulfide. Hydrogen sulfide + 3 NADP+ + 3 H2O <=> Sulfite + 3 NADPH + 3 H+ (R00858, EC 1.8.1.2). Catalysed by sulfite reductase (NADPH) flavoprotein alpha-component: WALSEDRAFT_31681; sulfite reductase (NADPH) hemoprotein beta-component: WALSEDRAFT_30758.

Further reactions
- O-Acetyl-L-serine + Hydrogen sulfide => L-Cysteine. O-Acetyl-L-serine + Hydrogen sulfide <=> L-Cysteine + Acetate (R00897, EC 2.5.1.47). Catalysed by cysteine synthase: WALSEDRAFT_55113, WALSEDRAFT_69075.
- Sulfate <=> Adenylyl sulfate. ADP + Sulfate <=> Orthophosphate + Adenylyl sulfate (R00530, EC 2.7.7.5). Catalysed by sulfate adenylyltransferase (ADP) / ATP adenylyltransferase: WALSEDRAFT_44815.
- 3'-Phosphoadenylyl sulfate => Adenylyl sulfate. 3'-Phosphoadenylyl sulfate + H2O <=> Adenylyl sulfate + Orthophosphate (R00508, EC 3.1.3.7). Catalysed by 3'(2'), 5'-bisphosphate nucleotidase: Met22p (WALSEDRAFT_27060).
- O-Succinyl-L-homoserine + Hydrogen sulfide => Succinate + L-Homocysteine. O-Succinyl-L-homoserine + Hydrogen sulfide <=> L-Homocysteine + Succinate (R01288, EC 2.5.1.48). Catalysed by cystathionine gamma-synthase: WALSEDRAFT_63408.
- Hydrogen sulfide => S-Sulfanylglutathione. Hydrogen sulfide + Glutathione + Quinone <=> S-Sulfanylglutathione + Hydroquinone (R11929, EC 1.8.5.8). Catalysed by eukaryotic sulfide quinone oxidoreductase: WALSEDRAFT_33204.
- Thiosulfate => Sulfite. Thiosulfate + Cyanide ion <=> Sulfite + Thiocyanate (R01931, EC 2.8.1.1). Catalysed by thiosulfate/3-mercaptopyruvate sulfurtransferase: WALSEDRAFT_58961, WALSEDRAFT_61490.
- L-Homoserine => O-Succinyl-L-homoserine. Succinyl-CoA + L-Homoserine <=> CoA + O-Succinyl-L-homoserine (R01777, EC 2.3.1.46). Catalysed by homoserine O-acetyltransferase/O-succinyltransferase: WALSEDRAFT_45420.

Name of this pathway: Sulfur metabolism - Wallemia mellicola
KEGG pathway wse00920
Class: Metabolism > Energy metabolism

Modules complete in this genome
- Assimilatory sulfate reduction, sulfate => H2S (M00176)
